Fatty acid beta-oxidation in Linnemannia elongata AG-77

Class: Lipid metabolism. Proteins placed by automatic annotation (unreviewed entries).

Other members. Genes: K457DRAFT_81461 (A0A197JIB0), K457DRAFT_114656 (A0A197JP86), K457DRAFT_98438 (A0A197JPQ4)
